Pyridoxal 5'-phosphate biosynthesis in Paenibacillus selenitireducens

Class: Cofactor biosynthesis. Proteins placed by automatic annotation (unreviewed entries).

Member: pyridoxal 5'-phosphate synthase (glutamine hydrolyzing) (EC 4.3.3.6). Genes: pdxS (BVG16_28065, A0A1T2X0T8)
  aldehydo-D-ribose 5-phosphate + D-glyceraldehyde 3-phosphate + L-glutamine = pyridoxal 5'-phosphate + L-glutamate + phosphate + 3 H2O + H(+) [RHEA:31507]
Member: pyridoxal 5'-phosphate synthase (glutamine hydrolyzing) (EC 4.3.3.6); glutaminase (EC 3.5.1.2). Genes: pdxT (BVG16_28070, A0A1T2X105)
  aldehydo-D-ribose 5-phosphate + D-glyceraldehyde 3-phosphate + L-glutamine = pyridoxal 5'-phosphate + L-glutamate + phosphate + 3 H2O + H(+) [RHEA:31507]
  L-glutamine + H2O = L-glutamate + NH4(+) [RHEA:15889]
